Propanoate metabolism - Streptomyces albidoflavus
KEGG pathway salb00640
Organism: Streptomyces albidoflavus (Prokaryotes > Bacteria > Actinomycetota > Streptomyces)
Genes are placed on KEGG's reference pathway by orthology. The organism may not use every step.
Class: Metabolism > Carbohydrate metabolism

## Propanoyl-CoA metabolism, propanoyl-CoA => succinyl-CoA (module M00741, complete in this genome)
(1) Propanoyl-CoA => (S)-Methylmalonyl-CoA. ATP + Propanoyl-CoA + HCO3- <=> ADP + Orthophosphate + (S)-Methylmalonyl-CoA (R01859, EC 6.4.1.3). Catalysed by acetyl-CoA/propionyl-CoA/long-chain acyl-CoA carboxylase, biotin carboxylase, biotin carboxyl carrier protein: XNR_4019; propionyl-CoA/long-chain acyl-CoA carboxylase carboxyl transferase subunit: XNR_4024; acyl-CoA carboxylase epsilon subunit: XNR_4023.
(2) (S)-Methylmalonyl-CoA <=> (R)-Methylmalonyl-CoA. (R)-Methylmalonyl-CoA <=> (S)-Methylmalonyl-CoA (R02765, EC 5.1.99.1). Catalysed by methylmalonyl-CoA/ethylmalonyl-CoA epimerase: Methylmalonyl-CoA epimerase (XNR_1439).
(3) (R)-Methylmalonyl-CoA <=> Succinyl-CoA (R00833, EC 5.4.99.2). Catalysed by methylmalonyl-CoA mutase: XNR_4665, XNR_4666.

## Further reactions
- Propanoyl-CoA <=> Propenoyl-CoA. Propanoyl-CoA + Oxygen <=> Propenoyl-CoA + Hydrogen peroxide (R12356, EC 1.3.3.6). Catalysed by acyl-CoA oxidase: XNR_2339, XNR_5735.
- Propenoyl-CoA <=> 3-Hydroxypropionyl-CoA. 3-Hydroxypropionyl-CoA <=> Propenoyl-CoA + H2O (R03045, EC 4.2.1.17). Catalysed by enoyl-CoA hydratase: XNR_0150, XNR_1381; 3-hydroxyacyl-CoA dehydrogenase / enoyl-CoA hydratase / 3-hydroxybutyryl-CoA epimerase: XNR_0300.
- 3-Oxopropanoate => Acetyl-CoA. 3-Oxopropanoate + CoA + NAD+ <=> Acetyl-CoA + CO2 + NADH + H+ (R00705, EC 1.2.1.18, 1.2.1.27). Catalysed by malonate-semialdehyde dehydrogenase (acetylating) / methylmalonate-semialdehyde dehydrogenase: XNR_0154, XNR_4241.
- 3-Oxopropanoate => Acetyl-CoA. 3-Oxopropanoate + CoA + NADP+ <=> Acetyl-CoA + CO2 + NADPH + H+ (R00706, EC 1.2.1.18). Catalysed by malonate-semialdehyde dehydrogenase (acetylating) / methylmalonate-semialdehyde dehydrogenase: XNR_0154, XNR_4241.
- 2-Methylcitrate => (Z)-But-2-ene-1,2,3-tricarboxylate. 2-Methylcitrate <=> (Z)-But-2-ene-1,2,3-tricarboxylate + H2O (R04424, EC 4.2.1.79). Catalysed by 2-methylcitrate dehydratase: XNR_0147.
- (2S,3R)-3-Hydroxybutane-1,2,3-tricarboxylate <=> Succinate. (2S,3R)-3-Hydroxybutane-1,2,3-tricarboxylate <=> Pyruvate + Succinate (R00409, EC 4.1.3.30). Catalysed by methylisocitrate lyase: XNR_0148.
- Propanoyl-CoA <=> Propionyladenylate. Propionyladenylate + CoA <=> AMP + Propanoyl-CoA (R00926, EC 6.2.1.1, 6.2.1.17). Catalysed by acetyl-CoA synthetase: XNR_0644, XNR_2720; propionyl-CoA synthetase: XNR_4596.
- Propionyladenylate <=> Propanoate. ATP + Propanoate <=> Diphosphate + Propionyladenylate (R01354, EC 6.2.1.1, 6.2.1.17). Catalysed by acetyl-CoA synthetase: XNR_0644, XNR_2720; propionyl-CoA synthetase: XNR_4596.
- Propanoyl phosphate <=> Propanoyl-CoA. Propanoyl-CoA + Orthophosphate <=> Propanoyl phosphate + CoA (R00921, EC 2.3.1.8). Catalysed by phosphate acetyltransferase: XNR_1408.
- Thiamin diphosphate + 2-Oxobutanoate => 2-(alpha-Hydroxypropyl)thiamine diphosphate. 2-Oxobutanoate + Thiamin diphosphate <=> 2-(alpha-Hydroxypropyl)thiamine diphosphate + CO2 (R10996, EC 1.2.4.4). Catalysed by 2-oxoisovalerate dehydrogenase E1 component subunit alpha: XNR_3054, XNR_3067; 2-oxoisovalerate dehydrogenase E1 component subunit beta: XNR_3068, XNR_3055.
- 2-(alpha-Hydroxypropyl)thiamine diphosphate + Enzyme N6-(lipoyl)lysine <=> Enzyme N6-(S-propyldihydrolipoyl)lysine + Thiamin diphosphate (R10997, EC 1.2.4.4). Catalysed by 2-oxoisovalerate dehydrogenase E1 component subunit alpha: XNR_3054, XNR_3067; 2-oxoisovalerate dehydrogenase E1 component subunit beta: XNR_3068, XNR_3055.
- Enzyme N6-(S-propyldihydrolipoyl)lysine => Enzyme N6-(dihydrolipoyl)lysine + Propanoyl-CoA. Propanoyl-CoA + Enzyme N6-(dihydrolipoyl)lysine <=> CoA + Enzyme N6-(S-propyldihydrolipoyl)lysine (R10998, EC 2.3.1.168). Catalysed by 2-oxoisovalerate dehydrogenase E2 component (dihydrolipoyl transacylase): XNR_3069, XNR_3056.
- Enzyme N6-(dihydrolipoyl)lysine => Enzyme N6-(lipoyl)lysine. Enzyme N6-(dihydrolipoyl)lysine + NAD+ <=> Enzyme N6-(lipoyl)lysine + NADH + H+ (R07618, EC 1.8.1.4). Catalysed by dihydrolipoyl dehydrogenase: XNR_0677, XNR_4702.
- Propanoate <=> Propanoyl phosphate. ATP + Propanoate <=> ADP + Propanoyl phosphate (R01353, EC 2.7.2.1). Catalysed by acetate kinase: XNR_1409.
- beta-Alanine <=> 3-Oxopropanoate. beta-Alanine + 2-Oxoglutarate <=> 3-Oxopropanoate + L-Glutamate (R00908, EC 2.6.1.19). Catalysed by 4-aminobutyrate aminotransferase / (S)-3-amino-2-methylpropionate transaminase / 5-aminovalerate transaminase: XNR_1169.
- Acetyl-CoA => Malonyl-CoA. ATP + Acetyl-CoA + HCO3- <=> ADP + Orthophosphate + Malonyl-CoA (R00742, EC 6.4.1.2). Catalysed by acetyl-CoA/propionyl-CoA/long-chain acyl-CoA carboxylase, biotin carboxylase, biotin carboxyl carrier protein: XNR_4019.
- (S)-Methylmalonate semialdehyde => Propanoyl-CoA. (S)-Methylmalonate semialdehyde + CoA + NAD+ <=> Propanoyl-CoA + CO2 + NADH + H+ (R00935, EC 1.2.1.27). Catalysed by malonate-semialdehyde dehydrogenase (acetylating) / methylmalonate-semialdehyde dehydrogenase: XNR_0154, XNR_4241.
- Succinate <=> Succinyl-CoA. ATP + Succinate + CoA <=> ADP + Orthophosphate + Succinyl-CoA (R00405, EC 6.2.1.5). Catalysed by succinyl-CoA synthetase alpha subunit: XNR_3865; succinyl-CoA synthetase beta subunit: XNR_3864.

## Modules complete in this genome
- Propanoyl-CoA metabolism, propanoyl-CoA => succinyl-CoA (M00741)
- Methylcitrate cycle (M00982)
